Organism: Clunio marinus. Proteins placed by automatic annotation (unreviewed entries).

Sub-pathway: D-ribose 5-phosphate from D-ribulose 5-phosphate (non-oxidative stage)
Step 1 of 1: ribose-5-phosphate isomerase (EC 5.3.1.6). Genes: CLUMA_CG020512 (A0A1J1J562)
  aldehydo-D-ribose 5-phosphate = D-ribulose 5-phosphate [RHEA:14657]

Sub-pathway: D-glyceraldehyde 3-phosphate and beta-D-fructose 6-phosphate from D-ribose 5-phosphate and D-xylulose 5-phosphate (non-oxidative stage)
Step 2 of 3: transaldolase (EC 2.2.1.2). Genes: CLUMA_CG020986 (A0A1J1J8X5)
  D-sedoheptulose 7-phosphate + D-glyceraldehyde 3-phosphate = D-erythrose 4-phosphate + beta-D-fructose 6-phosphate [RHEA:17053]

Sub-pathway: D-ribulose 5-phosphate from D-glucose 6-phosphate (oxidative stage)
Step 1 of 3: glucose-6-phosphate dehydrogenase (NADP(+)) (EC 1.1.1.49); glucose-6-phosphate dehydrogenase [NAD(P)(+)] (EC 1.1.1.363). Genes: CLUMA_CG000824 (A0A1J1HGQ8)
  D-glucose 6-phosphate + NADP(+) = 6-phospho-D-glucono-1,5-lactone + NADPH + H(+) [RHEA:15841]
Step 3 of 3: phosphogluconate dehydrogenase (NADP(+)-dependent, decarboxylating) (EC 1.1.1.44). Genes: CLUMA_CG002361 (A0A1J1HKM4)
  6-phospho-D-gluconate + NADP(+) = D-ribulose 5-phosphate + CO2 + NADPH [RHEA:10116]

Pathway: pentose phosphate pathway (carbohydrate degradation) in Clunio marinus.
